L-arabinose degradation via L-ribulose in Metabacillus sediminilitoris

Class: Carbohydrate degradation. Proteins placed by automatic annotation (unreviewed entries).

Sub-pathway: D-xylulose 5-phosphate from L-arabinose (bacterial route)
Step 1 of 3: L-arabinose isomerase (EC 5.3.1.4). Genes: araA (E6W99_19110, A0A4S4BR49)
  beta-L-arabinopyranose = L-ribulose [RHEA:14821]
Step 2 of 3: ribulokinase (EC 2.7.1.16). Genes: araB (E6W99_19120, A0A4S4BSI0)
  D-ribulose + ATP = D-ribulose 5-phosphate + ADP + H(+) [RHEA:17601]
  L-ribulose + ATP = L-ribulose 5-phosphate + ADP + H(+) [RHEA:22072]
